EMBL GEMs Buchnera aphidicola Aphis glycines BAg: Inorganic Ion Transport and Metabolism
Organism: Buchnera aphidicola Aphis glycines BAg
23 reactions and 2 genes.
The model file names no subsystems; reactions are grouped by the subsystem or pathway that their identifiers have in BiGG, VMH, KEGG or MetaCyc, so a group may be only a fragment of its pathway.

- Calcium [cytosol] + Sodium [periplasm] <-> Sodium [cytosol] + Calcium [periplasm]. Calcium / sodium antiporter (1:1), no gene assigned.
- H+ [cytosol] + 2 Chloride [periplasm] -> 2 Chloride [cytosol] + H+ [periplasm]. Chloride transport out via proton antiport (2:1) (periplasm), no gene assigned.
- Co2+ [periplasm] -> Co2+ [cytosol]. Cobalt transport in via permease (no H+), no gene assigned.
- 4 Cu+ + 4 H+ + O2 -> 4 Cu2+ + 2 H2O in the periplasm. Cuprous Oxidase (Cu+1) (EC 1.16.3), no gene assigned.
- Cu2+ [periplasm] -> Cu2+ [cytosol]. Copper transport in via permease (no H+), no gene assigned.
- Hydrogen cyanide + Thiosulfate -> H+ + Sulfite + Thiocyanate in the periplasm. Cyanide sulfurtransferase (periplasmic) (EC 2.8.1.1), no gene assigned.
- Reduced FMN + Methanesulfonate + O2 -> Formaldehyde + FMN + H+ + H2O + Sulfite in the cytosol. FMNH2-dependent monooxygenase (methanesulfonate) (EC 1.14.14.5), no gene assigned.
- ATP [cytosol] + H2O [cytosol] + Fe2+ [periplasm] -> ADP [cytosol] + Fe2+ [cytosol] + H+ [cytosol] + Phosphate [cytosol]. Iron (II) transport via ABC system (periplasm), encoded by WP_053940330.1.
- Enterochelin [periplasm] + H+ [periplasm] -> H+ [cytosol] + Enterochelin [extracellular space]. Enterochelin transport (secretion periplasm), no gene assigned.
- 2 H+ [cytosol] + Magnesium [periplasm] <-> Magnesium [cytosol] + 2 H+ [periplasm]. Magnesium (Mg+2) transport in/out via proton antiport (periplasm), no gene assigned.
- Mn2+ [periplasm] -> Mn2+ [cytosol]. Manganese transport in via permease (no H+), no gene assigned.
- Ammonium [periplasm] <-> Ammonium [cytosol]. Ammonia reversible transport (periplasm), spontaneous (no gene).
- Nitrite [cytosol] + Nitrate [periplasm] -> Nitrate [cytosol] + Nitrite [periplasm]. Nitrate transport in via nitrite antiport (periplasm), no gene assigned.
- Nitric oxide [periplasm] <-> Nitric oxide [cytosol]. NO transport (diffusion), spontaneous (no gene).
- O2 [periplasm] <-> O2 [cytosol]. O2 transport via diffusion (periplasm), spontaneous (no gene).
- H+ [periplasm] + Phosphate [periplasm] <-> H+ [cytosol] + Phosphate [cytosol]. Phosphate reversible transport via symport (periplasm), encoded by WP_053940497.1.
- H+ [periplasm] + Salmochelin-S2-Fe-III [extracellular space] -> H+ [cytosol] + Salmochelin-S2-Fe-III [periplasm]. Salmochelin s2 Fe III import, no gene assigned.
- ATP [cytosol] + H2O [cytosol] + Salmochelin-S2-Fe-III [periplasm] -> ADP [cytosol] + H+ [cytosol] + Phosphate [cytosol] + Salmochelin-S2-Fe-III [cytosol]. Salmochelin s2 Fe III transport via ABC system periplasm, no gene assigned.
- Reduced riboflavin + 2 Salmochelin-S2-Fe-III -> 2 Fe2+ + 2 H+ + Riboflavin + 2 Salmochelin-S2 in the cytosol. Salmochelin s2 Fe III reduction and offloading, no gene assigned.
- H2O + Salmochelin-S2 -> Salmochelin-S1 + Salmochelin-SX in the cytosol. Salmochelin s2 hydrolase, no gene assigned.
- H2O + Salmochelin-S1 -> 2,3-dihydroxybenzoylserine + Salmochelin-SX in the cytosol. Salmochelin s1 hydrolase, no gene assigned.
- H+ [periplasm] + Sulfate [periplasm] -> H+ [cytosol] + Sulfate [cytosol]. Sulfate transport in via proton symport (periplasm to cytoplasm), no gene assigned.
- Zinc [periplasm] -> Zinc [cytosol]. Zinc transport in via permease (no H+), no gene assigned.